Glyoxylate cycle in Lujinxingia vulgaris

Class: Carbohydrate metabolism. Proteins placed by automatic annotation (unreviewed entries).

Sub-pathway: (S)-malate from isocitrate
Step 2 of 2: malate synthase (EC 2.3.3.9). Genes: aceB (FRC98_17525, A0A5C6XCV9)
  glyoxylate + acetyl-CoA + H2O = (S)-malate + CoA + H(+) [RHEA:18181]
